# Phosphonate and phosphinate metabolism - Onthophagus taurus (bull-headed dung beetle)
KEGG pathway otu00440
Organism: Onthophagus taurus (bull-headed dung beetle) (Eukaryotes > Animals > Insects > Coleoptera)
The steps and any description are KEGG's general ones. This genome's genes are matched to them by orthology.
Class: Metabolism > Metabolism of other amino acids

Natural products containing carbon-phosphorous bonds, so-called C-P compounds, are derivatives of phosphonate and phosphinate with substitution of alkyl group for hydrogen of phosphorus-hydrogen bonds. C-P compounds have been found in many organisms, but only protists and bacteria, mostly Actinobacteria, have biosynthetic capacity. A common reaction in the biosynthetic pathway is C-P bond forming reaction from phosphoenolpyruvate (PEP) to phosphonopyruvate (PnPy) catalyzed by PEP phosphomutase. 2-Aminoethylphosphonate (AEP) is the most abundant C-P compound in the natural world. AEP derivatives include phosphonoprotein, phosphonoglycan, and phosphonolipid. Other known C-P compounds are bioactive substances used in medicine (antibiotics) and agriculture (herbicide) such as fosfomycin, FR-33289, rhizocticin, and bialaphos.

Reactions:
  2-Aminoethylphosphonate => CMP-2-aminoethylphosphonate. CTP + 2-Aminoethylphosphonate <=> Diphosphate + CMP-2-aminoethylphosphonate (R04247, EC 2.7.7.14). Catalysed by ethanolamine-phosphate cytidylyltransferase: Pect (111419309).
  CMP-2-aminoethylphosphonate => Diacylglyceryl-2-aminoethylphosphonate. CMP-2-aminoethylphosphonate + 1,2-Diacyl-sn-glycerol <=> CMP + Diacylglyceryl-2-aminoethylphosphonate (R04920, EC 2.7.8.1). Catalysed by ethanolaminephosphotransferase: 111425452, bbc (111429372).
  N-Trimethyl-2-aminoethylphosphonate => CMP-N-trimethyl-2-aminoethylphosphonate. CTP + N-Trimethyl-2-aminoethylphosphonate <=> Diphosphate + CMP-N-trimethyl-2-aminoethylphosphonate (R02590, EC 2.7.7.15). Catalysed by choline-phosphate cytidylyltransferase: 111419980.

Other genes on the map:
  111419981: choline-phosphate cytidylyltransferase A-like
